Organism: Malus domestica
Source: MapMan bin assignment (PLAZA 5.0)

Genes assigned to this bin (1):
- MD07G1053900

MapMan bin: Multi-process regulation > calcium-dependent signalling > calcium sensor and kinase (CCaMK)
Identifier: 27.7.5
Parent bin: Multi-process regulation > calcium-dependent signalling
